Carbohydrates and related molecules in Legionella tunisiensis LegM
Subsystem of EMBL GEMs Legionella tunisiensis LegM, a genome-scale metabolic model of Legionella tunisiensis LegM. It holds 3 reactions and 1 gene.
The model file names no subsystems; reactions are grouped by the subsystem or pathway that their identifiers have in BiGG, VMH, KEGG or MetaCyc, so a group may be only a fragment of its pathway.

- H2O + Formamide => Formate + Ammonium in the cytosol. FORAMD (EC 3.5.1.49), no gene assigned.
- ATP + 2-Inosose => ADP + Dihydroxyacetone phosphate + 2 H+ + Malonate semialdehyde in the cytosol. Inositol catabolic reactions  lumped, no gene assigned.
- 2-Methylcitrate <=> Methylisocitrate in the cytosol. Methyl cis aconitase, encoded by WP_019216865.1.